Pyridoxine 5'-phosphate biosynthesis in Acanthopleuribacter pedis

Class: Cofactor biosynthesis. Proteins placed by automatic annotation (unreviewed entries).

Sub-pathway: pyridoxine 5'-phosphate from D-erythrose 4-phosphate
Step 3 of 5: phosphoserine transaminase (EC 2.6.1.52). Genes: serC (J3U88_17335, A0A8J7Q461)
  4-(phosphooxy)-L-threonine + 2-oxoglutarate = (R)-3-hydroxy-2-oxo-4-phosphooxybutanoate + L-glutamate [RHEA:16573]
  O-phospho-L-serine + 2-oxoglutarate = 3-phosphooxypyruvate + L-glutamate [RHEA:14329]
